MapMan bin: Vesicle trafficking > post-Golgi trafficking > target membrane fusion > membrane fusion complexes > Qbc-type SNARE components > SNAP25-group component
Species: Digitaria exilis
Database: MapMan bin assignment (PLAZA 5.0)
Identifier: 22.3.5.1.3.1
Parent bin: Vesicle trafficking > post-Golgi trafficking > target membrane fusion > membrane fusion complexes > Qbc-type SNARE components

Genes assigned to this bin (6):
- Dexi8B01G0011770
- Dexi1B01G0014690
- Dexi1A01G0015660
- Dexi8A01G0013040
- Dexi9A01G0043240
- Dexi9B01G0042490
